MapMan bin: Cytoskeleton organisation > actin and tubulin folding > CCT chaperonin folding complex
Species: Miscanthus sinensis
Database: MapMan bin assignment (PLAZA 5.0)
Identifier: 20.3.1
Parent bin: Cytoskeleton organisation > actin and tubulin folding
Child terms with annotated genes: Cytoskeleton organisation > actin and tubulin folding > CCT chaperonin folding complex > subunit alpha (CCT1) (3); Cytoskeleton organisation > actin and tubulin folding > CCT chaperonin folding complex > subunit beta (CCT2) (3); Cytoskeleton organisation > actin and tubulin folding > CCT chaperonin folding complex > subunit gamma (CCT3) (3); Cytoskeleton organisation > actin and tubulin folding > CCT chaperonin folding complex > subunit delta (CCT4) (2); Cytoskeleton organisation > actin and tubulin folding > CCT chaperonin folding complex > subunit epsilon (CCT5) (3); Cytoskeleton organisation > actin and tubulin folding > CCT chaperonin folding complex > subunit zeta (CCT6) (2); Cytoskeleton organisation > actin and tubulin folding > CCT chaperonin folding complex > subunit eta (CCT7) (2); Cytoskeleton organisation > actin and tubulin folding > CCT chaperonin folding complex > subunit theta (CCT8) (6)

Cytoskeleton organisation > actin and tubulin folding > CCT chaperonin folding complex > subunit alpha (CCT1) (3):
- Misin12G183300
- Misin07G521300
- Misin08G322700

Cytoskeleton organisation > actin and tubulin folding > CCT chaperonin folding complex > subunit beta (CCT2) (3):
Misin05G112200, Misin02G167000, Misin06G092000

Cytoskeleton organisation > actin and tubulin folding > CCT chaperonin folding complex > subunit gamma (CCT3) (3):
Misin02G427400 Misin07G102500 Misin08G102600

Cytoskeleton organisation > actin and tubulin folding > CCT chaperonin folding complex > subunit delta (CCT4) (2):
- Misin01G508500
- Misin02G487400

Cytoskeleton organisation > actin and tubulin folding > CCT chaperonin folding complex > subunit epsilon (CCT5) (3):
- Misin19G163800
- MisinT317700
- Misin04G019000

Cytoskeleton organisation > actin and tubulin folding > CCT chaperonin folding complex > subunit zeta (CCT6) (2):
Misin03G366000, Misin04G401300

Cytoskeleton organisation > actin and tubulin folding > CCT chaperonin folding complex > subunit eta (CCT7) (2):
Misin07G046200 Misin08G046700

Cytoskeleton organisation > actin and tubulin folding > CCT chaperonin folding complex > subunit theta (CCT8) (6):
Misin09G162800 Misin11G216800 Misin12G200300 Misin16G241700 Misin17G255400 MisinT337600
